Organism: Ktedonospora formicarum. Proteins placed by automatic annotation (unreviewed entries).

Sub-pathway: L-tryptophan from chorismate
Step 1 of 5: anthranilate synthase (EC 4.1.3.27). Genes: trpE (KSX_37240, A0A8J3HYM3)
  chorismate + L-glutamine = anthranilate + pyruvate + L-glutamate + H(+) [RHEA:21732]
Step 2 of 5: anthranilate phosphoribosyltransferase (EC 2.4.2.18). Genes: trpD (KSX_37220, A0A8J3I561)
  N-(5-phospho-beta-D-ribosyl)anthranilate + diphosphate = 5-phospho-alpha-D-ribose 1-diphosphate + anthranilate [RHEA:11768]
Step 3 of 5: phosphoribosylanthranilate isomerase (EC 5.3.1.24). Genes: trpF (KSX_21720, A0A8J3HUI5)
  N-(5-phospho-beta-D-ribosyl)anthranilate = 1-(2-carboxyphenylamino)-1-deoxy-D-ribulose 5-phosphate [RHEA:21540]
Step 4 of 5: indole-3-glycerol-phosphate synthase (EC 4.1.1.48); phosphoribosylanthranilate isomerase (EC 5.3.1.24). Genes: trpCF (KSX_37210, A0A8J3I3Z8)
  1-(2-carboxyphenylamino)-1-deoxy-D-ribulose 5-phosphate + H(+) = (1S,2R)-1-C-(indol-3-yl)glycerol 3-phosphate + CO2 + H2O [RHEA:23476]
  N-(5-phospho-beta-D-ribosyl)anthranilate = 1-(2-carboxyphenylamino)-1-deoxy-D-ribulose 5-phosphate [RHEA:21540]
Step 5 of 5: tryptophan synthase (EC 4.2.1.20). Genes: trpB (KSX_37200, A0A8J3HWV0), trpA (KSX_37180, A0A8J3I2F8)
  (1S,2R)-1-C-(indol-3-yl)glycerol 3-phosphate + L-serine = D-glyceraldehyde 3-phosphate + L-tryptophan + H2O [RHEA:10532]

Pathway: L-tryptophan biosynthesis (amino-acid biosynthesis) in Ktedonospora formicarum.
